Organism: Medicago truncatula
Source: MapMan bin assignment (PLAZA 5.0)

Genes assigned to this bin (1):
- Medtr5g009070

MapMan bin: Coenzyme metabolism > chlorophyll metabolism > chlorophyll biosynthesis > magnesium-chelatase complex > component CHLD
Identifier: 7.13.1.1.1
Parent bin: Coenzyme metabolism > chlorophyll metabolism > chlorophyll biosynthesis > magnesium-chelatase complex
